EMBL GEMs Italian clover phyllody phytoplasma str MA1: Oxidative Phosphorylation
Organism: Italian clover phyllody phytoplasma str MA1
3 reactions and 1 gene.
The model file names no subsystems; reactions are grouped by the subsystem or pathway that their identifiers have in BiGG, VMH, KEGG or MetaCyc, so a group may be only a fragment of its pathway.

1. Cytochrome oxidase bo3 (ubiquinol-8: 4 protons) (periplasm)
   4 H+ [cytosol] + 0.5 O2 [cytosol] + Ubiquinol-8 [cytosol] → H2O [cytosol] + Ubiquinone-8 [cytosol] + 4 H+ [periplasm]

2. NADH dehydrogenase (ubiquinone-8 & 3 protons) (periplasm), EC 1.6.5.3
   4 H+ [cytosol] + NADH [cytosol] + Ubiquinone-8 [cytosol] → NAD+ [cytosol] + Ubiquinol-8 [cytosol] + 3 H+ [periplasm]

3. Thioredoxin reductase (NADPH), EC 1.8.1.9
   H+ + NADPH + Oxidized thioredoxin → NADP+ + Reduced thioredoxin  (cytosol)
   Genes: WP_017192919.1